Reactions with no subsystem in Dinoroseobacter shibae DFL 12 DSM 16493
Subsystem of EMBL GEMs Dinoroseobacter shibae DFL 12 DSM 16493, a genome-scale metabolic model of Dinoroseobacter shibae DFL 12 DSM 16493. It holds 12 reactions and 10 genes.

- (S)-3-Hydroxydodecanoyl-CoA ⇌ H2O + Trans Dodec 2 enoyl CoA in the cytosol. 3 hydroxyacyl CoA dehydratase  3 hydroxydodecanoyl CoA, encoded by WP_012179989.1 or WP_044027643.1.
- Glutaredoxin (oxidized) + 2 Reduced glutathione → Glutaredoxin (reduced) + Oxidized glutathione in the cytosol. Glutaredoxin reductase (EC 1.8.4.2), encoded by WP_012178382.1 or WP_012180163.1.
- 2 Reduced glutathione + S-Sulfo-L-cysteine ⇌ L-Cysteine + Oxidized glutathione + H+ + Sulfite in the cytosol. SCYSSL, no gene assigned.
- 0.000215957 10-Formyltetrahydrofolate + 0.497466 L-Alanine + 0.000215957 S-Adenosyl-L-methionine + 0.286451 L-Arginine + 0.233442 L-Asparagine + 0.233442 L-Aspartate + 52.4155 ATP + 0.00504062 Calcium + 0.00504062 Chloride + 0.000557809 Coenzyme A + 9.68419e-05 Co2+ + 0.129292 CTP + 0.000686609 Cu2+ + 0.0886878 L-Cysteine + 0.0253397 DATP + 0.0261638 DCTP + 0.0261638 DGTP + 0.0253397 DTTP + 0.000215957 Flavin adenine dinucleotide oxidized + 0.00650293 Fe2+ + 0.00756142 Fe3+ + 0.254849 L-Glutamine + 0.254849 L-Glutamate + 0.59329 Glycine + 0.208303 GTP + 47.0666 H2O + 0.0917461 L-Histidine + 0.281354 L-Isoleucine + 0.189029 Potassium + 0.436303 L-Leucine + 0.332324 L-Lysine + 0.148832 L-Methionine + 0.00840103 Magnesium + 0.000215957 5,10-Methylenetetrahydrofolate + 0.000669178 Mn2+ + 9.68419e-05 Menaquinol 8 + 0.00177318 Nicotinamide adenine dinucleotide + 0.000432883 Nicotinamide adenine dinucleotide phosphate + 0.179414 L-Phenylalanine + 0.214074 L-Proline + 0.000215957 Pyridoxal 5'-phosphate + 0.000215957 Riboflavin + 0.208977 L-Serine + 0.004201 Sulfate + 0.000215957 5,6,7,8-Tetrahydrofolate + 0.000215957 Thiamine diphosphate + 0.245675 L-Threonine + 0.0550478 L-Tryptophan + 0.133541 L-Tyrosine + 0.0968419 Undecaprenyl-diphospho-N-acetylmuramoyl-(N-acetylglucosamine)-L-ala-D-glu-meso-2,6-diaminopimeloyl-D-ala-D-ala + 0.139553 UTP + 0.409798 L-Valine + 0.000330231 Zinc → 52.2462 ADP + 52.2462 H+ + 52.242 Phosphate + 0.749462 Diphosphate in the cytosol. Biomass reaction, no gene assigned.
- Oxidized glutathione + 2 H2O ⇌ 2 Reduced glutathione + Hydrogen peroxide in the extracellular space. Glutathione peroxidase, encoded by WP_012178725.1.
- Acetoacetyl-CoA + H+ + Nicotinamide adenine dinucleotide - reduced ⇌ Nicotinamide adenine dinucleotide + S 3 Hydroxybutyryl CoA in the cytosol. 3 hydroxyacyl CoA dehydrogenase  acetoacetyl CoA, encoded by WP_012176896.1.
- S 3 Hydroxybutyryl CoA ⇌ Crotonoyl-CoA + H2O in the cytosol. 3 hydroxyacyl CoA dehydratase  3 hydroxybutanoyl CoA, encoded by WP_012179989.1 or WP_044027643.1.
- 5-Formamido-1-(5-phospho-D-ribosyl)imidazole-4-carboxamide → H2O + IMP in the cytosol. IMP cyclohydrolase (EC 3.5.4.10), encoded by WP_012177037.1.
- 3-Oxohexanoyl-CoA + Coenzyme A → Acetyl-CoA + Butanoyl-CoA in the cytosol. 3-ketoacyl-CoA thiolase (EC 2.3.1.9), encoded by WP_012176756.1.
- Acetoacetyl-CoA + Acetyl-CoA + H2O → Coenzyme A + H+ + Hydroxymethylglutaryl CoA in the cytosol. Hydroxymethylglutaryl CoA synthase (ir) (EC 2.3.3.10), no gene assigned.
- 3-Phospho-D-glyceroyl phosphate + ADP ⇌ 3-Phospho-D-glycerate + ATP in the cytosol. Phosphoglycerate kinase, encoded by WP_012178823.1.
- D-Fructose → D-Glucose in the cytosol. Xylose isomerase (EC 5.3.1.5), encoded by WP_012178666.1.